L-tyrosine biosynthesis III

Organism: Manihot esculenta
Source: CassavaCyc enzyme list, placed on PMN pathways by enzyme name (computationally predicted pathway/genome database)

Identifier: PWY-6120
Pathway class: L-tyrosine Biosynthesis
Expected taxonomic range: Embryophyta; Fungi; Bacteria
References: PMID 12354106, 4206476, 4379953, 15171683, 2590341

Summary (from the reference record of this pathway):
General Background The three aromatic amino acids, L-tryptophan, L-tyrosine, and L-phenylalanine, derived from the common precursor chorismate, are constituents of proteins, and precursors of many plant secondary metabolites. Two steps are required for conversion of prephenate to L-tyrosine: a dehydrogenation/decarboxylation and a transamination. Two possible routes for this conversion are known. In the route described in tyrosine biosynthesis I the decarboxylation occurs first, resulting in the intermediate 4-hydroxyphenylpyruvate, followed by a transamination to L-tyrosine. In the second route, described here, transamination occurs first, resulting in formation of L-arogenate, which is subsequently decarboxylated to L-tyrosine. While the first route has been confirmed in many microorganisms, including E.coli and yeast, some other bacteria, including cyanobacteria, as well as many plants, employ the arogenate route [PMID 4206476, 3298985]. The two routes have been reported to co-exist in many microorganisms. In addition, the 4-hydroxyphenylpyruvate route cannot be completely ruled out for plants based on these facts: 1) early studies detected prephenate dehydrogenase activity in mung bean shoots [PMID 4379953]. 2) the Arabidopsis arogenate dehydrogenase TyrAAT2 presents a weak prephenate dehydrogenase activity [PMID 12354106], even though the high Km for prephenate and low specific activity of prephenate dehydrogenase reaction indicates the reaction is unlikely physiologically significant. Two types of arogenate dehydrogenase are known, that utilze either NADP+ or NAD+. These two types are described by the pathways tyrosine biosynthesis II and tyrosine biosynthesis III, respectively. About This Pathway The two key reactions in this pathway are catalyzed by the enzymes prephenate aminotransferase and arogenate dehydrogenase, respectively. Arogenate is the branch-point and the immediate precursor for the synthesis of both tyrosine and phenylalanine. Arogenate dehydrogenase is the key enzyme channeling arogenate towards tyrosine synthesis. Its activity is strongly feedback inhibited by tyrosine. The Arabidopsis arogenate dehydrogenase [PMID 12354106], as well as the enzyme from the cyanobacterium Synechocystis sp. PCC 6803 [PMID 15171683], are strictly NADP-dependent (see tyrosine biosynthesis II). The enzymes from maize and the actinobacterium Actinoplanes missouriensis [PMID 2590341] are strictly NAD-dependent.

Steps:
1. chorismate => prephenate (EC 5.4.99.5; CHORISMATEMUT-RXN)
   enzyme: chorismate mutase, encoded by Manes.16G129300, Manes.01G030900, Manes.01G099900, Manes.02G050200
2. prephenate + L-aspartate <=> L-arogenate + oxaloacetate (EC 2.6.1.78; PREPHENATE-ASP-TRANSAMINE-RXN)
   no enzyme is linked to this step in the database
3. prephenate + L-glutamate <=> L-arogenate + 2-oxoglutarate (EC 2.6.1.79; PREPHENATE-TRANSAMINE-RXN)
   no enzyme is linked to this step in the database
   follows step 1
4. L-arogenate + NAD+ => L-tyrosine + CO2 + NADH (EC 1.3.1.43; CYCLOHEXADIENYL-DEHYDROGENASE-RXN)
   enzyme: arogenate dehydrogenase, encoded by Manes.11G060802, Manes.04G109800, Manes.14G118400, Manes.07G136033
   follows step 2

Genes (8): Manes.16G129300, Manes.01G030900, Manes.01G099900, Manes.02G050200, Manes.11G060802, Manes.04G109800, Manes.14G118400, Manes.07G136033
